Transport, periplasmatic in Alistipes indistinctus YIT 12060
Subsystem of AGORA2 Alistipes indistinctus YIT 12060, a genome-scale metabolic model of Alistipes indistinctus YIT 12060, version 2.01. It holds 217 reactions.

reaction | equation | compartment | EC | gene rule | PMID
12PPD_Stex: (S)-propane-1,2-diol diffusion extracellular to periplasm | (S)-propane-1,2-diol [extracellular space] <=> (S)-propane-1,2-diol [periplasm] | several | - | - | -
12PPDtpp: S-Propane-1,2-diol facilitated transport, periplasmatic | (S)-propane-1,2-diol [periplasm] <=> (S)-propane-1,2-diol [cytosol] | several | - | - | -
2DMMQ8tex: 2-Demethylmenaquinone 8 diffusion extracellular to periplasm | 2-Demethylmenaquinone 8 [extracellular space] <=> 2-Demethylmenaquinone 8 [periplasm] | several | - | - | -
2DMMQ8abcpp: 2-Demethylmenaquinone 8 uptake via ABC transporter, periplasmatic | 2-Demethylmenaquinone 8 [periplasm] + ATP [cytosol] + Water [cytosol] => 2-Demethylmenaquinone 8 [cytosol] + ADP [cytosol] + proton [cytosol] + hydrogenphosphate [cytosol] | several | - | - | -
4ABUTtex: 4-Aminobutanoate diffusion extracellular to periplasm | 4-Aminobutanoate [extracellular space] <=> 4-Aminobutanoate [periplasm] | several | - | - | -
GLUABUTt7pp: 4-aminobutyrate/glutamate antiport, periplasmatic | 4-Aminobutanoate [cytosol] + L-glutamate [periplasm] <=> 4-Aminobutanoate [periplasm] + L-glutamate [cytosol] | several | - | - | -
GLUt2rpp: L-glutamate transport via proton symport, reversible, periplasmatic | L-glutamate [periplasm] + proton [periplasm] <=> L-glutamate [cytosol] + proton [cytosol] | several | - | - | -
ACtex: acetate diffusion extracellular to periplasm | Acetate [extracellular space] <=> Acetate [periplasm] | several | - | - | -
ACtrpp: acetate transporter, periplasmatic | Acetate [periplasm] <=> Acetate [cytosol] | several | - | - | -
ADNtex: Adenosine diffusion extracellular to periplasm | Adenosine [extracellular space] <=> Adenosine [periplasm] | several | - | - | -
ADNCNT3tcpp: Adenosine Transport Cnt3, periplasmatic | Adenosine [periplasm] + proton [periplasm] <=> Adenosine [cytosol] + proton [cytosol] | several | - | - | -
ADOCBLtex: Adenosylcobalamin diffusion extracellular to periplasm | Adenosylcobalamin [extracellular space] <=> Adenosylcobalamin [periplasm] | several | - | - | -
ADOCBLabcpp: Adenosylcobalamin transport via ABC system, periplasmatic | Adenosylcobalamin [periplasm] + ATP [cytosol] + Water [cytosol] => Adenosylcobalamin [cytosol] + ADP [cytosol] + proton [cytosol] + hydrogenphosphate [cytosol] | several | - | - | -
ALA_Dtex: D-alanine diffusion extracellular to periplasm | D-alanine [extracellular space] <=> D-alanine [periplasm] | several | - | - | -
DALAt2rpp: D-Alanine Transport via Proton Symport, periplasmatic | D-alanine [periplasm] + proton [periplasm] <=> D-alanine [cytosol] + proton [cytosol] | several | - | - | -
ARAB_Ltex: L-arabinose diffusion extracellular to periplasm | L-arabinose [extracellular space] <=> L-arabinose [periplasm] | several | - | - | -
ARBabcpp: L-arabinose transport via ABC system, periplasmatic | L-arabinose [periplasm] + ATP [cytosol] + Water [cytosol] => ADP [cytosol] + L-arabinose [cytosol] + proton [cytosol] + hydrogenphosphate [cytosol] | several | 3.6.3.17 | - | -
BRVtex: Brivudine diffusion extracellular to periplasm | Brivudine [extracellular space] <=> Brivudine [periplasm] | several | - | - | -
BRVt2pp: Brivudine transport in via proton symport, periplasmatic | Brivudine [periplasm] + proton [periplasm] => Brivudine [cytosol] + proton [cytosol] | several | - | - | -
BVUtepp: (E)-5-(2-Bromovinyl)Uracil export, periplasmatic | (E)-5-(2-Bromovinyl)Uracil [cytosol] => (E)-5-(2-Bromovinyl)Uracil [periplasm] | several | - | - | -
BVUtex: (E)-5-(2-Bromovinyl)Uracil diffusion extracellular to periplasm | (E)-5-(2-Bromovinyl)Uracil [extracellular space] <=> (E)-5-(2-Bromovinyl)Uracil [periplasm] | several | - | - | -
C02528tex: chenodeoxycholate diffusion extracellular to periplasm | chenodeoxycholate [extracellular space] <=> chenodeoxycholate [periplasm] | several | - | - | -
CA2tex: calcium(2+) diffusion extracellular to periplasm | calcium(2+) [extracellular space] <=> calcium(2+) [periplasm] | several | 3.6.3.8 | - | -
CAt4ipp: Calcium transport via proton antiport, irreversible, periplasmatic | calcium(2+) [periplasm] + proton [cytosol] => calcium(2+) [cytosol] + proton [periplasm] | several | - | - | -
CBL1tex: Cob(I)alamin diffusion extracellular to periplasm | Cob(I)alamin [extracellular space] <=> Cob(I)alamin [periplasm] | several | - | - | -
CBL1abcpp: Cob(1)alamin transport via ABC system, periplasmatic | ATP [cytosol] + Cob(I)alamin [periplasm] + Water [cytosol] => ADP [cytosol] + Cob(I)alamin [cytosol] + proton [cytosol] + hydrogenphosphate [cytosol] | several | 3.6.3.33 | - | -
CBL2tex: Cob(II)alamin diffusion extracellular to periplasm | Cob(II)alamin [extracellular space] <=> Cob(II)alamin [periplasm] | several | - | - | -
CBL2abcpp: Cob(II)alamin transport via ABC system, periplasmatic | ATP [cytosol] + Cob(II)alamin [periplasm] + Water [cytosol] => ADP [cytosol] + Cob(II)alamin [cytosol] + proton [cytosol] + hydrogenphosphate [cytosol] | several | - | - | -
CD2abc1pp: cadmium transport out via ABC system, periplasmatic | ATP [cytosol] + Cadmium [cytosol] + Water [cytosol] => ADP [cytosol] + Cadmium [periplasm] + proton [cytosol] + hydrogenphosphate [cytosol] | several | - | - | -
CD2t6rpp: cadmium transport out via antiport, reversible, periplasmatic | Cadmium [cytosol] + proton [periplasm] + potassium [periplasm] <=> Cadmium [periplasm] + proton [cytosol] + potassium [cytosol] | several | - | - | -
CD2tex: Cadmium diffusion extracellular to periplasm | Cadmium [extracellular space] <=> Cadmium [periplasm] | several | - | - | -
Kt1rpp: potassium transport via uniport reversible (facilitated diffusion), periplasmatic | potassium [periplasm] <=> potassium [cytosol] | several | - | - | -
Kt3pp: potassium proton antiporter irreversible, periplasmatic | proton [periplasm] + potassium [cytosol] => proton [cytosol] + potassium [periplasm] | several | - | - | -
Ktex: potassium diffusion extracellular to periplasm | potassium [extracellular space] <=> potassium [periplasm] | several | - | - | -
ZN2t4pp: ZN2t4, periplasmatic | proton [periplasm] + potassium [periplasm] + Zinc [cytosol] <=> proton [cytosol] + potassium [cytosol] + Zinc [periplasm] | several | - | - | -
ZN2tex: Zinc diffusion extracellular to periplasm | Zinc [extracellular space] <=> Zinc [periplasm] | several | - | - | -
ZNabcpp: zinc transport via ABC system, periplasmatic | ATP [cytosol] + Water [cytosol] + Zinc [periplasm] => ADP [cytosol] + proton [cytosol] + hydrogenphosphate [cytosol] + Zinc [cytosol] | several | 3.6.3.5 | - | -
CELLBtex: cellobiose diffusion extracellular to periplasm | cellobiose [extracellular space] <=> cellobiose [periplasm] | several | - | - | -
CELLBabcpp: Cellobiose transport via ATP transporter, periplasmatic | ATP [cytosol] + cellobiose [periplasm] + Water [cytosol] => ADP [cytosol] + cellobiose [cytosol] + proton [cytosol] + hydrogenphosphate [cytosol] | several | - | - | -
CGLYtex: L-cysteinylglycine diffusion extracellular to periplasm | L-cysteinylglycine [extracellular space] <=> L-cysteinylglycine [periplasm] | several | - | - | -
CGLYt3_2_pp: Cys-Gly Transport in via Proton Symport, periplasmatic | L-cysteinylglycine [periplasm] + 2 proton [periplasm] => L-cysteinylglycine [cytosol] + 2 proton [cytosol] | several | - | - | -
CHOLATEtex: Cholate diffusion extracellular to periplasm | Cholate [extracellular space] <=> Cholate [periplasm] | several | - | - | -
CLtex: Chloride diffusion extracellular to periplasm | Chloride [extracellular space] <=> Chloride [periplasm] | several | - | - | -
r2137pp: Major Facilitator(MFS) TCDB:2.A.1.14.6, periplasmatic | Chloride [periplasm] <=> Chloride [cytosol] | several | - | - | -
CO2tex: carbon dioxide diffusion extracellular to periplasm | Carbon dioxide [extracellular space] <=> Carbon dioxide [periplasm] | several | - | - | -
CO2tpp: CO2 Transporter via Diffusion, periplasmatic | Carbon dioxide [periplasm] <=> Carbon dioxide [cytosol] | several | - | - | -
COBALT2tex: Co2+ diffusion extracellular to periplasm | Co2+ [extracellular space] <=> Co2+ [periplasm] | several | - | - | -
COBALTt5pp: cobalt transport in/out via permease (no H+), periplasmatic | Co2+ [cytosol] <=> Co2+ [periplasm] | several | - | - | -
CRO4t3pp: chromate transport out via proton antiport, periplasmatic | chromate [cytosol] + proton [periplasm] <=> chromate [periplasm] + proton [cytosol] | several | - | - | -
CRO4tex: chromate diffusion extracellular to periplasm | chromate [extracellular space] <=> chromate [periplasm] | several | - | - | -
CSNtex: cytosine diffusion extracellular to periplasm | cytosine [extracellular space] <=> cytosine [periplasm] | several | - | - | -
CSNt2pp: cytosine transport in via proton symport, periplasmatic | cytosine [periplasm] + proton [periplasm] => cytosine [cytosol] + proton [cytosol] | several | - | - | -
CU2tex: Cu2+ diffusion extracellular to periplasm | Cu2+ [extracellular space] <=> Cu2+ [periplasm] | several | - | - | -
Cuabcpp: Copper transport via ABC system, periplasmatic | ATP [cytosol] + Cu2+ [periplasm] + Water [cytosol] => ADP [cytosol] + Cu2+ [cytosol] + proton [cytosol] + hydrogenphosphate [cytosol] | several | - | - | -
Cut1pp: Copper export via ATPase, periplasmatic | ATP [cytosol] + Cu2+ [cytosol] + Water [cytosol] => ADP [cytosol] + Cu2+ [periplasm] + proton [cytosol] + hydrogenphosphate [cytosol] | several | - | - | -
CYTDtex: Cytidine diffusion extracellular to periplasm | Cytidine [extracellular space] <=> Cytidine [periplasm] | several | - | - | -
CYTDt2rpp: Cytidine Transport in via Proton Symport, Reversible, periplasmatic | Cytidine [periplasm] + proton [periplasm] <=> Cytidine [cytosol] + proton [cytosol] | several | - | - | -
DAD_2tex: 2-deoxyadenosine diffusion extracellular to periplasm | 2-deoxyadenosine [extracellular space] <=> 2-deoxyadenosine [periplasm] | several | - | - | -
DADNt2rpp: deoxyadenosine transport in via proton symport reversible, periplasmatic | 2-deoxyadenosine [periplasm] + proton [periplasm] <=> 2-deoxyadenosine [cytosol] + proton [cytosol] | several | - | - | -
DCYTtex: Deoxycytidine diffusion extracellular to periplasm | Deoxycytidine [extracellular space] <=> Deoxycytidine [periplasm] | several | - | - | -
DCYTt2rpp: deoxycytidine transport in via proton symport reversible, periplasmatic | Deoxycytidine [periplasm] + proton [periplasm] <=> Deoxycytidine [cytosol] + proton [cytosol] | several | - | - | -
DDCAtex: laurate diffusion extracellular to periplasm | laurate [extracellular space] <=> laurate [periplasm] | several | - | - | -
DDCAtpp: Fatty acid (dodecanoate) transport via facilitated irreversible diffusion, periplasmatic | laurate [periplasm] <=> laurate [cytosol] | several | - | - | -
DFDCYTDtex: Gemcitabine diffusion extracellular to periplasm | Gemcitabine [extracellular space] <=> Gemcitabine [periplasm] | several | - | - | -
DFDCYTDabcpp: Gemcitabine (2,2-difluorodeoxycytidine) Purine nucleoside ABC transporter, periplasmatic | ATP [cytosol] + Gemcitabine [periplasm] + Water [cytosol] => ADP [cytosol] + Gemcitabine [cytosol] + proton [cytosol] + hydrogenphosphate [cytosol] | several | - | - | -
DFDURItepp: 2,2-Difluorodeoxyuridine export, periplasmatic | 2,2-Difluorodeoxyuridine [cytosol] => 2,2-Difluorodeoxyuridine [periplasm] | several | - | - | -
DFDURItex: 2,2-Difluorodeoxyuridine diffusion extracellular to periplasm | 2,2-Difluorodeoxyuridine [extracellular space] <=> 2,2-Difluorodeoxyuridine [periplasm] | several | - | - | -
DGCHOLtex: glycochenodeoxycholate diffusion extracellular to periplasm | glycochenodeoxycholate [extracellular space] <=> glycochenodeoxycholate [periplasm] | several | - | - | -
DGSNtex: Deoxyguanosine diffusion extracellular to periplasm | Deoxyguanosine [extracellular space] <=> Deoxyguanosine [periplasm] | several | - | - | -
DGSNt2pp: deoxyguanosine transport in via proton symport, periplasmatic | Deoxyguanosine [periplasm] + proton [periplasm] => Deoxyguanosine [cytosol] + proton [cytosol] | several | - | - | -
DHNAtex: 1,4-Dihydroxy-2-naphthoate diffusion extracellular to periplasm | 1,4-Dihydroxy-2-naphthoate [extracellular space] <=> 1,4-Dihydroxy-2-naphthoate [periplasm] | several | - | - | -
tDHNApp: Transport of 1,4-Dihydroxy-2-naphthoate, hypothetical reaction, periplasmatic | 1,4-Dihydroxy-2-naphthoate [periplasm] <=> 1,4-Dihydroxy-2-naphthoate [cytosol] | several | - | - | -
DINtex: Deoxyinosine diffusion extracellular to periplasm | Deoxyinosine [extracellular space] <=> Deoxyinosine [periplasm] | several | - | - | -
DINSt2pp: deoxyinosine transport in via proton symport, periplasmatic | Deoxyinosine [periplasm] + proton [periplasm] => Deoxyinosine [cytosol] + proton [cytosol] | several | - | - | -
DURItex: Deoxyuridine diffusion extracellular to periplasm | Deoxyuridine [extracellular space] <=> Deoxyuridine [periplasm] | several | - | - | -
DURIt2pp: deoxyuridine transport in via proton symport, periplasmatic | Deoxyuridine [periplasm] + proton [periplasm] => Deoxyuridine [cytosol] + proton [cytosol] | several | - | - | -
FE2tex: Fe2+ diffusion extracellular to periplasm | Fe2+ [extracellular space] <=> Fe2+ [periplasm] | several | - | - | -
FE2abcpp: iron (II) transport via ABC system, periplasmatic | ATP [cytosol] + Fe2+ [periplasm] + Water [cytosol] => ADP [cytosol] + Fe2+ [cytosol] + proton [cytosol] + hydrogenphosphate [cytosol] | several | - | - | -
FE3tex: Fe3+ diffusion extracellular to periplasm | Fe3+ [extracellular space] <=> Fe3+ [periplasm] | several | - | - | -
FE3abcpp: iron (III) transport via ABC system, periplasmatic | ATP [cytosol] + Fe3+ [periplasm] + Water [cytosol] => ADP [cytosol] + Fe3+ [cytosol] + proton [cytosol] + hydrogenphosphate [cytosol] | several | 3.6.3.30 | - | -
FRUtex: D-Fructose diffusion extracellular to periplasm | D-Fructose [extracellular space] <=> D-Fructose [periplasm] | several | - | - | -
FUMtex: Fumarate diffusion extracellular to periplasm | Fumarate [extracellular space] <=> Fumarate [periplasm] | several | - | - | -
FUMt2pp: fumarate irreversible transport via symport, periplasmatic | Fumarate [periplasm] + proton [periplasm] => Fumarate [cytosol] + proton [cytosol] | several | - | - | -
GALTtex: galactitol diffusion extracellular to periplasm | galactitol [extracellular space] <=> galactitol [periplasm] | several | - | - | -
GALTptspp: Galactitol transport via PEP:Pyr PTS, periplasmatic | galactitol [periplasm] + Phosphoenolpyruvate [cytosol] => Galactitol 1-phosphate [cytosol] + Pyruvate [cytosol] | several | - | - | -
GALURt2rpp: galacturonate transport in via proton symport, periplasmatic | D-Galacturonate [cytosol] + proton [cytosol] <=> D-Galacturonate [periplasm] + proton [periplasm] | several | - | - | -
GALURtex: D-Galacturonate diffusion extracellular to periplasm | D-Galacturonate [extracellular space] <=> D-Galacturonate [periplasm] | several | - | - | -
GALtex: D-Galactose diffusion extracellular to periplasm | D-Galactose [extracellular space] <=> D-Galactose [periplasm] | several | - | - | -
GALt1rpp: Galactose Transport (Uniport), periplasmatic | D-Galactose [periplasm] <=> D-Galactose [cytosol] | several | - | - | -
GCALDtex: glycolaldehyde diffusion extracellular to periplasm | glycolaldehyde [extracellular space] <=> glycolaldehyde [periplasm] | several | - | - | -
GCALDtpp: Glycoaldehydye reversible transport, periplasmatic | glycolaldehyde [periplasm] <=> glycolaldehyde [cytosol] | several | - | - | -
GCHOLAtex: Glycocholate diffusion extracellular to periplasm | glycocholate [extracellular space] <=> glycocholate [periplasm] | several | - | - | -
GLCURtex: D-glucuronate diffusion extracellular to periplasm | D-glucuronate [extracellular space] <=> D-glucuronate [periplasm] | several | - | - | -
GLCURt2rpp: glucuronate transport in via proton symport, periplasmatic | D-glucuronate [periplasm] + proton [periplasm] <=> D-glucuronate [cytosol] + proton [cytosol] | several | - | - | -
GLC_Dtex: D-glucose diffusion extracellular to periplasm | D-glucose [extracellular space] <=> D-glucose [periplasm] | several | - | - | -
GLCabcpp: D-glucose transport via ABC system, periplasmatic | ATP [cytosol] + D-glucose [periplasm] + Water [cytosol] => ADP [cytosol] + D-glucose [cytosol] + proton [cytosol] + hydrogenphosphate [cytosol] | several | 3.6.3.17 | - | -
GLU_Ltex: L-glutamate diffusion extracellular to periplasm | L-glutamate [extracellular space] <=> L-glutamate [periplasm] | several | - | - | -
r1144pp: Major Facilitator (Mfs) Tcdb:2.A.18.6.3, periplasmatic | L-glutamate [periplasm] + Sodium [periplasm] => L-glutamate [cytosol] + Sodium [cytosol] | several | - | - | -
GLYC3Ptex: Glycerol 3-phosphate diffusion extracellular to periplasm | Glycerol 3-phosphate [extracellular space] <=> Glycerol 3-phosphate [periplasm] | several | - | - | -
GLYC3Ptpp: glycerol-3-phosphate transport in via proton symport, periplasmatic | Glycerol 3-phosphate [periplasm] + proton [periplasm] <=> Glycerol 3-phosphate [cytosol] + proton [cytosol] | several | - | - | -
GLYCtex: Glycerol diffusion extracellular to periplasm | Glycerol [extracellular space] <=> Glycerol [periplasm] | several | - | - | -
GLYCtpp: Glycerol Transport via Channel, periplasmatic | Glycerol [cytosol] <=> Glycerol [periplasm] | several | - | - | -
GLYtex: Glycine diffusion extracellular to periplasm | Glycine [extracellular space] <=> Glycine [periplasm] | several | - | - | -
GTHOXtex: Oxidized glutathione diffusion extracellular to periplasm | Oxidized glutathione [extracellular space] <=> Oxidized glutathione [periplasm] | several | - | - | -
GTHOXti3pp: oxidized glutathione irreversible uniport, periplasmatic | Oxidized glutathione [periplasm] => Oxidized glutathione [cytosol] | several | - | - | -
GUAtex: Guanine diffusion extracellular to periplasm | Guanine [extracellular space] <=> Guanine [periplasm] | several | - | - | -
GUAt2pp: guanine transport in via proton symport, periplasmatic | Guanine [periplasm] + proton [periplasm] => Guanine [cytosol] + proton [cytosol] | several | - | - | -
H2Otex: Water diffusion extracellular to periplasm | Water [extracellular space] <=> Water [periplasm] | several | - | - | -
H2Otpp: H2O Transport via Diffusion, periplasmatic | Water [periplasm] <=> Water [cytosol] | several | - | - | -
HG2abcpp: Mercury (Hg+2) ABC transporter, periplasmatic | ATP [cytosol] + Water [cytosol] + Hg2+ [cytosol] => ADP [cytosol] + proton [cytosol] + Hg2+ [periplasm] + hydrogenphosphate [cytosol] | several | - | - | -
HG2tex: Hg2+ diffusion extracellular to periplasm | Hg2+ [extracellular space] <=> Hg2+ [periplasm] | several | - | - | -
Htex: proton diffusion extracellular to periplasm | proton [extracellular space] <=> proton [periplasm] | several | - | - | -
INDOLEtex: Indole diffusion extracellular to periplasm | Indole [extracellular space] <=> Indole [periplasm] | several | - | - | -
INDOLEt2rpp: Indole transport via proton symport, reversible, periplasmatic | proton [periplasm] + Indole [periplasm] <=> proton [cytosol] + Indole [cytosol] | several | - | - | -
INStex: Inosine diffusion extracellular to periplasm | Inosine [extracellular space] <=> Inosine [periplasm] | several | - | - | -
INSt2pp: Inosine Transport in via Proton Symport, Reversible, periplasmatic | proton [periplasm] + Inosine [periplasm] <=> proton [cytosol] + Inosine [cytosol] | several | - | - | -
LACTLtex: Lactulose diffusion extracellular to periplasm | Lactulose [extracellular space] <=> Lactulose [periplasm] | several | - | - | -
LACTLtpp: Lactulose transport via proton symport, periplasmatic | proton [periplasm] + Lactulose [periplasm] <=> proton [cytosol] + Lactulose [cytosol] | several | - | - | -
LCTStex: Lactose diffusion extracellular to periplasm | Lactose [extracellular space] <=> Lactose [periplasm] | several | - | - | -
LCTSabcpp: lactose transport via ABC system (import), periplasmatic | ATP [cytosol] + Water [cytosol] + Lactose [periplasm] => ADP [cytosol] + proton [cytosol] + Lactose [cytosol] + hydrogenphosphate [cytosol] | several | - | - | -
MALTtex: Maltose diffusion extracellular to periplasm | Maltose [extracellular space] <=> Maltose [periplasm] | several | - | - | -
MALTabcpp: maltose transport via ABC system, periplasmatic | ATP [cytosol] + Water [cytosol] + Maltose [periplasm] => ADP [cytosol] + proton [cytosol] + Maltose [cytosol] + hydrogenphosphate [cytosol] | several | 3.6.3.19 | - | -
MANTRtex: mannotriose (beta-1,4) diffusion extracellular to periplasm | mannotriose (beta-1,4) [extracellular space] <=> mannotriose (beta-1,4) [periplasm] | several | - | - | -
MANTRabcpp: mannotriose transport via ABC transporter, periplasmatic | ATP [cytosol] + Water [cytosol] + mannotriose (beta-1,4) [periplasm] => ADP [cytosol] + proton [cytosol] + mannotriose (beta-1,4) [cytosol] + hydrogenphosphate [cytosol] | several | - | - | -
MANtex: D-Mannose diffusion extracellular to periplasm | D-Mannose [extracellular space] <=> D-Mannose [periplasm] | several | - | - | -
MANabcpp: mannose transport via ABC transporter, periplasmatic | ATP [cytosol] + Water [cytosol] + D-Mannose [periplasm] => ADP [cytosol] + proton [cytosol] + D-Mannose [cytosol] + hydrogenphosphate [cytosol] | several | - | - | -
MET_Ltex: L-methionine diffusion extracellular to periplasm | L-methionine [extracellular space] <=> L-methionine [periplasm] | several | - | - | -
METabcpp: L-methionine transport via ABC system, periplasmatic | ATP [cytosol] + Water [cytosol] + L-methionine [periplasm] => ADP [cytosol] + proton [cytosol] + L-methionine [cytosol] + hydrogenphosphate [cytosol] | several | - | - | -
METt2rpp: L-methionine reversible transport via proton symport, periplasmatic | proton [periplasm] + L-methionine [periplasm] <=> proton [cytosol] + L-methionine [cytosol] | several | - | - | -
MG2tex: magnesium diffusion extracellular to periplasm | magnesium [extracellular space] <=> magnesium [periplasm] | several | - | - | -
MG2abcpp: magnesium transport via ABC system, periplasmatic | ATP [cytosol] + Water [cytosol] + magnesium [periplasm] => ADP [cytosol] + proton [cytosol] + magnesium [cytosol] + hydrogenphosphate [cytosol] | several | - | - | -
MGt5pp: magnesium transport in/out via permease (no H+), periplasmatic | magnesium [cytosol] <=> magnesium [periplasm] | several | - | - | -
MK8tpp: Menaquinone Secretion/ Uptake (Menaquinone 8), periplasmatic | Menaquinone 8 [cytosol] <=> Menaquinone 8 [periplasm] | several | - | - | -
MQN8tex: Menaquinone 8 diffusion extracellular to periplasm | Menaquinone 8 [extracellular space] <=> Menaquinone 8 [periplasm] | several | - | - | -
MN2tex: Mn2+ diffusion extracellular to periplasm | Mn2+ [extracellular space] <=> Mn2+ [periplasm] | several | - | - | -
MNt2pp: manganese transport in via proton symport, periplasmatic | proton [periplasm] + Mn2+ [periplasm] => proton [cytosol] + Mn2+ [cytosol] | several | - | - | -
MNLtex: D-Mannitol diffusion extracellular to periplasm | D-Mannitol [extracellular space] <=> D-Mannitol [periplasm] | several | - | - | -
MNLt6pp: mannitol transport in via proton symport, periplasmatic | proton [periplasm] + D-Mannitol [periplasm] <=> proton [cytosol] + D-Mannitol [cytosol] | several | - | - | -
NA1tex: Sodium diffusion extracellular to periplasm | Sodium [extracellular space] <=> Sodium [periplasm] | several | - | - | -
NACt2rpp: Nicotinic acid transport by proton symport reversible, periplasmatic | proton [cytosol] + Nicotinate [cytosol] <=> proton [periplasm] + Nicotinate [periplasm] | several | - | - | -
NACtex: Nicotinate diffusion extracellular to periplasm | Nicotinate [extracellular space] <=> Nicotinate [periplasm] | several | - | - | -
NAt3_1pp: Sodium Proton Antiporter (H:Na Is 1:1), periplasmatic | proton [periplasm] + Sodium [cytosol] <=> proton [cytosol] + Sodium [periplasm] | several | - | - | -
NH4tbpp: Transport of Ammonium ion, periplasmatic | Ammonium [periplasm] <=> Ammonium [cytosol] | several | - | - | -
NH4tex: Ammonium diffusion extracellular to periplasm | Ammonium [extracellular space] <=> Ammonium [periplasm] | several | - | - | -
O2tex: O2 diffusion extracellular to periplasm | O2 [extracellular space] <=> O2 [periplasm] | several | - | - | -
O2tpp: O2 Transport (Diffusion), periplasmatic | O2 [periplasm] <=> O2 [cytosol] | several | - | - | -
OCDCAtex: octadecanoate (n-C18:0) diffusion extracellular to periplasm | octadecanoate (n-C18:0) [extracellular space] <=> octadecanoate (n-C18:0) [periplasm] | several | - | - | -
OCDCAtrpp: Fatty Acid Transport via Diffusion, periplasmatic | octadecanoate (n-C18:0) [periplasm] <=> octadecanoate (n-C18:0) [cytosol] | several | - | - | -
PBtex: Lead diffusion extracellular to periplasm | Lead [extracellular space] <=> Lead [periplasm] | several | - | - | -
PBtpp: Lead (Pb+2) ABC transporter, periplasmatic | ATP [cytosol] + Water [cytosol] + Lead [cytosol] => ADP [cytosol] + proton [cytosol] + Lead [periplasm] + hydrogenphosphate [cytosol] | several | - | - | -
PCRESOLtex: p-Cresol diffusion extracellular to periplasm | p-Cresol [extracellular space] <=> p-Cresol [periplasm] | several | - | - | -
PCRESOLt2rpp: p-cresol transport via proton symport, periplasmatic | proton [periplasm] + p-Cresol [periplasm] <=> proton [cytosol] + p-Cresol [cytosol] | several | - | - | -
PHEMEtex: Protoheme diffusion extracellular to periplasm | Protoheme [extracellular space] <=> Protoheme [periplasm] | several | - | - | -
HEMEtipp: Heme transport via ABC system, periplasmatic | ATP [cytosol] + Water [cytosol] + Protoheme [periplasm] => ADP [cytosol] + proton [cytosol] + Protoheme [cytosol] + hydrogenphosphate [cytosol] | several | - | - | -
PHE_Ltex: L-phenylalanine diffusion extracellular to periplasm | L-phenylalanine [extracellular space] <=> L-phenylalanine [periplasm] | several | - | - | -
PIMEtex: Pimelate diffusion extracellular to periplasm | Pimelate [extracellular space] <=> Pimelate [periplasm] | several | - | - | -
PIMEtrpp: pimelate transport via diffusion, reversible, periplasmatic | Pimelate [periplasm] <=> Pimelate [cytosol] | several | - | - | -
PIabcpp: phosphate transport via ABC system, periplasmatic | ATP [cytosol] + Water [cytosol] + hydrogenphosphate [periplasm] => ADP [cytosol] + proton [cytosol] + 2 hydrogenphosphate [cytosol] | several | - | - | -
PIt6bipp: PIt6b irreversible, periplasmatic | proton [periplasm] + hydrogenphosphate [periplasm] => proton [cytosol] + hydrogenphosphate [cytosol] | several | - | - | -
PIt7irpp: PIt7ir, periplasmatic | 3 Sodium [periplasm] + hydrogenphosphate [periplasm] => 3 Sodium [cytosol] + hydrogenphosphate [cytosol] | several | - | - | -
PItex: hydrogenphosphate diffusion extracellular to periplasm | hydrogenphosphate [extracellular space] <=> hydrogenphosphate [periplasm] | several | - | - | -
PPIt2epp: Diphosphate export via proton symport, periplasmatic | proton [cytosol] + Diphosphate [cytosol] => proton [periplasm] + Diphosphate [periplasm] | several | - | - | -
PPItex: Diphosphate diffusion extracellular to periplasm | Diphosphate [extracellular space] <=> Diphosphate [periplasm] | several | - | - | -
PYDAMtex: Pyridoxamine diffusion extracellular to periplasm | Pyridoxamine [extracellular space] <=> Pyridoxamine [periplasm] | several | - | - | -
PYDAMabcpp: Pyridoxamine transport via ECF transporter, periplasmatic | ATP [cytosol] + Water [cytosol] + Pyridoxamine [periplasm] => ADP [cytosol] + proton [cytosol] + hydrogenphosphate [cytosol] + Pyridoxamine [cytosol] | several | - | - | -
PYDXNtex: Pyridoxine diffusion extracellular to periplasm | Pyridoxine [extracellular space] <=> Pyridoxine [periplasm] | several | - | - | -
PYDXNabcpp: Pyridoxine transport via ECF transporter, periplasmatic | ATP [cytosol] + Water [cytosol] + Pyridoxine [periplasm] => ADP [cytosol] + proton [cytosol] + hydrogenphosphate [cytosol] + Pyridoxine [cytosol] | several | - | - | -
PYDXtex: Pyridoxal diffusion extracellular to periplasm | Pyridoxal [extracellular space] <=> Pyridoxal [periplasm] | several | - | - | -
PYDXabcpp: Pyridoxal transport via ECF transporter, periplasmatic | ATP [cytosol] + Water [cytosol] + Pyridoxal [periplasm] => ADP [cytosol] + proton [cytosol] + hydrogenphosphate [cytosol] + Pyridoxal [cytosol] | several | - | - | -
Q8abcpp: Ubiquinone-8 uptake via ABC transporter, periplasmatic | ATP [cytosol] + Water [cytosol] + Ubiquinone-8 [periplasm] => ADP [cytosol] + proton [cytosol] + hydrogenphosphate [cytosol] + Ubiquinone-8 [cytosol] | several | - | - | -
Q8tex: Ubiquinone-8 diffusion extracellular to periplasm | Ubiquinone-8 [extracellular space] <=> Ubiquinone-8 [periplasm] | several | - | - | -
R406tepp: beta-glucuronidase reaction product export R406, periplasmatic | R406 [cytosol] => R406 [periplasm] | several | - | - | -
R406tex: R406 diffusion extracellular to periplasm | R406 [extracellular space] <=> R406 [periplasm] | several | - | - | -
R788tex: R788 (Fostamatinib) diffusion extracellular to periplasm | R788 (Fostamatinib) [extracellular space] <=> R788 (Fostamatinib) [periplasm] | several | - | - | -
R788t2pp: R788 (Fostamatinib) transport in via proton symport, periplasmatic | proton [periplasm] + R788 (Fostamatinib) [periplasm] => proton [cytosol] + R788 (Fostamatinib) [cytosol] | several | - | - | -
RAFFINtex: Raffinose diffusion extracellular to periplasm | Raffinose [extracellular space] <=> Raffinose [periplasm] | several | - | - | -
RAFFabcpp: raffinose transport via ABC system (import), periplasmatic | ATP [cytosol] + Water [cytosol] + Raffinose [periplasm] => ADP [cytosol] + proton [cytosol] + hydrogenphosphate [cytosol] + Raffinose [cytosol] | several | - | - | -
RMNtex: L-Rhamnose diffusion extracellular to periplasm | L-Rhamnose [extracellular space] <=> L-Rhamnose [periplasm] | several | - | - | -
RMNt2pp: L-rhamnose transport via proton symport, periplasmatic | proton [periplasm] + L-Rhamnose [periplasm] <=> proton [cytosol] + L-Rhamnose [cytosol] | several | - | - | -
SALCNtex: Salicin diffusion extracellular to periplasm | Salicin [extracellular space] <=> Salicin [periplasm] | several | - | - | -
SALCptspp: salicin transport via PEP:Pyr PTS, periplasmatic | Phosphoenolpyruvate [cytosol] + Salicin [periplasm] => Pyruvate [cytosol] + Salicin 6-phosphate [cytosol] | several | - | - | -
SBT_Dtex: D-glucitol diffusion extracellular to periplasm | D-glucitol [extracellular space] <=> D-glucitol [periplasm] | several | - | - | -
SBTt6pp: D sorbitol transport in via proton symport, periplasmatic | proton [periplasm] + D-glucitol [periplasm] <=> proton [cytosol] + D-glucitol [cytosol] | several | - | - | -
SHEMEtex: Siroheme diffusion extracellular to periplasm | Siroheme [extracellular space] <=> Siroheme [periplasm] | several | - | - | -
SHEMEabcpp: Siroheme transport via ABC system, periplasmatic | ATP [cytosol] + Water [cytosol] + Siroheme [periplasm] => ADP [cytosol] + proton [cytosol] + hydrogenphosphate [cytosol] + Siroheme [cytosol] | several | - | - | -
SO4tex: sulfate diffusion extracellular to periplasm | sulfate [extracellular space] <=> sulfate [periplasm] | several | - | - | -
SO4t2pp: sulfate transport in via proton symport, periplasmatic | proton [periplasm] + sulfate [periplasm] <=> proton [cytosol] + sulfate [cytosol] | several | - | - | -
SPMDtex: Spermidine diffusion extracellular to periplasm | Spermidine [extracellular space] <=> Spermidine [periplasm] | several | - | - | -
SPMDabcpp: spermidine transport via ABC system, periplasmatic | ATP [cytosol] + Water [cytosol] + Spermidine [periplasm] => ADP [cytosol] + proton [cytosol] + hydrogenphosphate [cytosol] + Spermidine [cytosol] | several | 3.6.3.31 | - | -
SRVtex: Sorivudine diffusion extracellular to periplasm | Sorivudine [extracellular space] <=> Sorivudine [periplasm] | several | - | - | -
SRVt2pp: Sorivudine transport in via proton symport, periplasmatic | proton [periplasm] + Sorivudine [periplasm] => proton [cytosol] + Sorivudine [cytosol] | several | - | - | -
STYStex: Stachyose diffusion extracellular to periplasm | Stachyose [extracellular space] <=> Stachyose [periplasm] | several | - | - | -
STYSabcpp: stachyose transport via ABC system (import), periplasmatic | ATP [cytosol] + Water [cytosol] + Stachyose [periplasm] => ADP [cytosol] + proton [cytosol] + hydrogenphosphate [cytosol] + Stachyose [cytosol] | several | - | - | -
SUCCtex: Succinate diffusion extracellular to periplasm | Succinate [extracellular space] <=> Succinate [periplasm] | several | - | - | -
SUCCt2rpp: succinate transport via proton symport, periplasmatic | proton [periplasm] + Succinate [periplasm] <=> proton [cytosol] + Succinate [cytosol] | several | - | - | -
SUCRtex: Sucrose diffusion extracellular to periplasm | Sucrose [extracellular space] <=> Sucrose [periplasm] | several | - | - | -
SUCRt2pp: sucrose transport in via proton symport, periplasmatic | proton [periplasm] + Sucrose [periplasm] => proton [cytosol] + Sucrose [cytosol] | several | - | - | -
TAURtex: Taurine diffusion extracellular to periplasm | Taurine [extracellular space] <=> Taurine [periplasm] | several | - | - | -
TCHOLAtex: Taurocholate diffusion extracellular to periplasm | taurocholate [extracellular space] <=> taurocholate [periplasm] | several | - | - | -
TDCHOLAtex: taurochenodeoxycholate diffusion extracellular to periplasm | taurochenodeoxycholate [extracellular space] <=> taurochenodeoxycholate [periplasm] | several | - | - | -
THYMDtex: Thymidine diffusion extracellular to periplasm | Thymidine [extracellular space] <=> Thymidine [periplasm] | several | - | - | -
THMDt2rpp: Thymidine Transport in via Proton Symport Reversible, periplasmatic | proton [periplasm] + Thymidine [periplasm] <=> proton [cytosol] + Thymidine [cytosol] | several | - | - | -
TREtex: Trehalose diffusion extracellular to periplasm | Trehalose [extracellular space] <=> Trehalose [periplasm] | several | - | - | -
TREabcpp: trehalose  transport via ABC system, periplasmatic | ATP [cytosol] + Water [cytosol] + Trehalose [periplasm] => ADP [cytosol] + proton [cytosol] + hydrogenphosphate [cytosol] + Trehalose [cytosol] | several | - | - | -
TSULtex: thiosulfate(2-) diffusion extracellular to periplasm | thiosulfate(2-) [extracellular space] <=> thiosulfate(2-) [periplasm] | several | - | - | -
TSULabcpp: thiosulfate transport via ABC system, periplasmatic | ATP [cytosol] + Water [cytosol] + thiosulfate(2-) [periplasm] => ADP [cytosol] + proton [cytosol] + hydrogenphosphate [cytosol] + thiosulfate(2-) [cytosol] | several | 3.6.3.25 | - | -
TTDCAtex: tetradecanoate (n-C14:0) diffusion extracellular to periplasm | tetradecanoate (n-C14:0) [extracellular space] <=> tetradecanoate (n-C14:0) [periplasm] | several | - | - | -
TTDCAtrpp: Tetradecanoate (Transport), periplasmatic | tetradecanoate (n-C14:0) [periplasm] <=> tetradecanoate (n-C14:0) [cytosol] | several | - | - | -
URAtex: uracil diffusion extracellular to periplasm | uracil [extracellular space] <=> uracil [periplasm] | several | - | - | -
URAt2pp: uracil transport in via proton symport, periplasmatic | proton [periplasm] + uracil [periplasm] => proton [cytosol] + uracil [cytosol] | several | - | - | -
URItex: Uridine diffusion extracellular to periplasm | Uridine [extracellular space] <=> Uridine [periplasm] | several | - | - | -
URIt2rpp: Uridine Transport in via Proton Symport Reversible, periplasmatic | proton [periplasm] + Uridine [periplasm] <=> proton [cytosol] + Uridine [cytosol] | several | - | - | -
XANtex: Xanthine diffusion extracellular to periplasm | Xanthine [extracellular space] <=> Xanthine [periplasm] | several | - | - | -
XANt2pp: xanthine transport in via proton symport, periplasmatic | proton [periplasm] + Xanthine [periplasm] => proton [cytosol] + Xanthine [cytosol] | several | - | - | -
XYL_Dtex: aldehydo-D-xylose diffusion extracellular to periplasm | aldehydo-D-xylose [extracellular space] <=> aldehydo-D-xylose [periplasm] | several | - | - | -
XYLabcpp: D-xylose transport via ABC system, periplasmatic | ATP [cytosol] + Water [cytosol] + aldehydo-D-xylose [periplasm] => ADP [cytosol] + proton [cytosol] + hydrogenphosphate [cytosol] + aldehydo-D-xylose [cytosol] | several | - | - | -
XYLtpp: D-Xylose Reversible Transport, periplasmatic | aldehydo-D-xylose [periplasm] <=> aldehydo-D-xylose [cytosol] | several | - | - | -